AMP biosynthesis via de novo pathway in Aspergillus versicolor CBS 583.65

Class: Purine metabolism. Proteins placed by automatic annotation (unreviewed entries).

Sub-pathway: AMP from IMP
Step 1 of 2: adenylosuccinate synthase (EC 6.3.4.4). Genes: ASPVEDRAFT_78834 (A0A1L9P6I0)
  IMP + L-aspartate + GTP = N(6)-(1,2-dicarboxyethyl)-AMP + GDP + phosphate + 2 H(+) [RHEA:15753]
Step 2 of 2: adenylosuccinate lyase (EC 4.3.2.2). Genes: ASPVEDRAFT_638897 (A0A1L9PJ92)
  (2S)-2-[5-amino-1-(5-phospho-beta-D-ribosyl)imidazole-4-carboxamido]succinate = 5-amino-1-(5-phospho-beta-D-ribosyl)imidazole-4-carboxamide + fumarate [RHEA:23920]
  N(6)-(1,2-dicarboxyethyl)-AMP = fumarate + AMP [RHEA:16853]
